NAD(+) biosynthesis in Acromyrmex insinuator

Class: Cofactor biosynthesis. Proteins placed by automatic annotation (unreviewed entries).

Sub-pathway: nicotinate D-ribonucleotide from nicotinate
Step 1 of 1: nicotinate phosphoribosyltransferase (EC 6.3.4.21). Genes: G6Z75_0012386 (A0A836JLA9), G6Z75_0005727 (A0A836JPR1)
  5-phospho-alpha-D-ribose 1-diphosphate + nicotinate + ATP + H2O = nicotinate beta-D-ribonucleotide + ADP + phosphate + diphosphate [RHEA:36163]

Sub-pathway: deamido-NAD(+) from nicotinate D-ribonucleotide
Step 1 of 1: nicotinate-nucleotide adenylyltransferase (EC 2.7.7.18). Genes: Nmnat1 (G6Z75_0004992, A0A836JNS7)
  nicotinate beta-D-ribonucleotide + ATP + H(+) = deamido-NAD(+) + diphosphate [RHEA:22860]

Sub-pathway: NAD(+) from deamido-NAD(+) (L-Gln route)
Step 1 of 1: NAD(+) synthase (glutamine-hydrolyzing) (EC 6.3.5.1). Genes: G6Z75_0013308 (A0A836JJN9)
  deamido-NAD(+) + L-glutamine + ATP + H2O = L-glutamate + AMP + diphosphate + NAD(+) + H(+) [RHEA:24384]
